A KEGG organism pathway
Organism: Acididesulfobacillus acetoxydans (Prokaryotes > Bacteria > Clostridia > Acididesulfobacillus)
Projected from a reference pathway through KEGG orthologs, so not all of it need apply to this organism.

Interactions and regulation (reference wiring, genes placed by orthology)
* Key: -> activation, -| inhibition, => induced expression, =| repressed expression, --- binding, -+- dissociation, ..> indirect effect, -/- lost interaction, ... state change.
* DEACI_0380 [spo0F] -> DEACI_1839 [spo0A]/DEACI_2777 [spo0A] (phosphorylation)

Genes
* DEACI_2609: RNA-binding protein Hfq [hfq] [K03666]
* DEACI_2718: anthranilate synthase [K01657; EC 4.1.3.27]
* DEACI_2717: anthranilate synthase [K01658; EC 4.1.3.27]
* DEACI_1069: Two component system, signal transduction response regulator [K07667]
* DEACI_2571: Glutamate decarboxylase [K01580; EC 4.1.1.15]
* DEACI_3300: Bacterial extracellular solute-binding protein [K02055]
* DEACI_3297: Binding-protein-dependent transport system inner membrane component [K02053]
* DEACI_3298: Binding-protein-dependent transport system inner membrane component [K02054]
* DEACI_3299: Putative ABC transporter [K02052]
* DEACI_1620: Leu/Ile/Val-binding protein family signature [K01999]
* DEACI_1848: Periplasmic binding protein-like I [K01999]
* DEACI_0032: Periplasmic binding protein-like attachment site profile [K01999]
* DEACI_0435: Leu/Ile/Val-binding protein family signature [K01999]
* DEACI_1260: Leu/Ile/Val-binding protein family signature [K01999]
* DEACI_1619: Branched-chain amino acid transport system / permease component [K01997]
* DEACI_1847: Branched-chain amino acid transport system / permease component [K01997]
* DEACI_0028: Branched-chain amino acid transport system / permease component [K01997]
* DEACI_0434: Branched-chain amino acid transport system / permease component [K01997]
* DEACI_1261: Branched-chain amino acid transport system / permease component [K01997]
* DEACI_1618: Branched-chain amino acid transport system / permease component [K01998]
* DEACI_1846: Branched-chain amino acid transport system / permease component [K01998]
* DEACI_0027: Branched-chain amino acid transport system / permease component [K01998]
* DEACI_0433: Branched-chain amino acid transport system / permease component [K01998]
* DEACI_1262: Branched-chain amino acid transport system / permease component [K01998]
* DEACI_1617: Putative ABC transporter [K01995]
* DEACI_1845: Putative ABC transporter [K01995]
* DEACI_0030: Putative ABC transporter [K01995]
* DEACI_0432: Putative ABC transporter [K01995]
* DEACI_1263: Putative ABC transporter [K01995]
* DEACI_1616: Putative ABC transporter [K01996]
* DEACI_1844: Putative ABC transporter [K01996]
* DEACI_0029: Putative ABC transporter [K01996]
* DEACI_0431: Putative ABC transporter [K01996]
* DEACI_1264: Putative ABC transporter [K01996]
* DEACI_0210: Metallo-beta-lactamase superfamily [K13075; EC 3.1.1.81]
* DEACI_1789: AMP-dependent synthetase/ligase [K01897; EC 6.2.1.3]
* DEACI_1854: AMP-dependent synthetase/ligase [K01897; EC 6.2.1.3]
* DEACI_1873: AMP-dependent synthetase/ligase [K01897; EC 6.2.1.3]
* DEACI_2301: AMP-dependent synthetase/ligase [K01897; EC 6.2.1.3]
* DEACI_1659: RmlC-like jelly roll fold [K10914]
* DEACI_3264: RmlC-like jelly roll fold [K10914]
* DEACI_1331: RmlC-like jelly roll fold [K10914]
* DEACI_2503: diaminohydroxyphosphoribosylaminopyrimidine deaminase/glucuronate reductase [K11752; EC 3.5.4.26, 1.1.1.193]
* DEACI_1817: Putative inner membrane exporter, YdcZ [K09936]
* DEACI_2836: Putative ABC transporter [K15583]
* DEACI_4190: Putative ABC transporter [K15583]
* DEACI_2835: Putative ABC transporter [K10823]
* DEACI_2838: Solute-binding protein family 5 domain [K02035]
* DEACI_3319: Solute-binding protein family 5 domain [K02035]
* DEACI_4193: Solute-binding protein family 5 domain [K02035]
* DEACI_0156: Solute-binding protein family 5 domain [K02035]
* DEACI_0294: Solute-binding protein family 5 domain [K02035]
* DEACI_1014: Solute-binding protein family 5 domain [K02035]
* DEACI_2837: Binding-protein-dependent transport system inner membrane component [K02033]
* DEACI_0155: Binding-protein-dependent transport system inner membrane component [K02033]
* DEACI_2839: Oligopeptide transport permease C-like, N-terminal domain protein [K02034]
* DEACI_0154: Oligopeptide transport permease C-like, N-terminal domain protein [K02034]
* DEACI_1710: Putative ABC transporter [K02031]
* DEACI_0153: Putative ABC transporter [K02031]
* DEACI_1711: Putative ABC transporter [K02032]
* DEACI_4189: Putative ABC transporter [K02032]
* DEACI_0152: Putative ABC transporter [K02032]
* DEACI_0779: Protein translocase complex, SecE/Sec61-gamma subunit [K03073]
* DEACI_0304: preprotein translocase, SecG subunit [K03075]
* DEACI_0813: Protein translocase subunit SecY [K03076]
* DEACI_2351: preprotein translocase, YajC subunit [K03210]
* DEACI_0333: preprotein translocase, SecA subunit [K03070; EC 7.4.2.8]
* DEACI_3400: Signal recognition particle, SRP54 subunit, GTPase domain protein [K03110]
* DEACI_3395: Signal recognition particle, SRP54 subunit, M-domain protein [K03106; EC 3.6.5.4]
* DEACI_2521: Two component system, signal transduction response regulator [K07692]
* DEACI_0380: Two component system, signal transduction response regulator [K02490]
* DEACI_1839: sporulation transcription factor Spo0A [K07699]
* DEACI_2777: sporulation transcription factor Spo0A [K07699]
* DEACI_4196: phospholipase C [K01114; EC 3.1.4.3]
* DEACI_1042: phospholipase C [K01114; EC 3.1.4.3]

Name of this pathway: Quorum sensing - Acididesulfobacillus acetoxydans
KEGG pathway aacx02024
Class: Cellular Processes > Cellular community - prokaryotes

Quorum sensing (QS) is a regulatory system that allows bacteria to share information about cell density and adjust gene expression accordingly. All QS bacteria produce and release chemical signal molecules called autoinducers (AIs) that increase in concentration as a function of cell density. The most commonly studied AIs belong to one of the following three categories: acylated homoserine lactones, also referred to as AI-1, used by Gram-negative bacteria; peptide signals, used by Gram-positive bacteria; and AI-2, used by both Gram-negative and Gram-positive bacteria. QS can be divided into at least 4 steps: production of AIs by the bacterial cell; release of AIs, either actively or passively, into the surrounding environment; recognition of AIs by specific receptors; and leading to changes in gene regulation once they exceed a threshold concentration. The processes controlled by QS include virulence, competence, conjugation, antibiotic production, motility, sporulation, and biofilm formation.
